Organism: Campylobacter rectus RM3267. Proteins placed by automatic annotation (unreviewed entries).

Member: molybdopterin synthase (EC 2.8.1.12). Genes: moaE (CAMRE0001_0727, B9CZN7)
  2 [molybdopterin-synthase sulfur-carrier protein]-C-terminal-Gly-aminoethanethioate + cyclic pyranopterin phosphate + H2O = molybdopterin + 2 [molybdopterin-synthase sulfur-carrier protein]-C-terminal Gly-Gly + 2 H(+) [RHEA:26333]
Member: molybdopterin adenylyltransferase (EC 2.7.7.75). Genes: CAMRE0001_2934 (B9D292)
  molybdopterin + ATP + H(+) = adenylyl-molybdopterin + diphosphate [RHEA:31331]
Member: molybdopterin molybdotransferase (EC 2.10.1.1). Genes: CAMRE0001_0095 (B9CXN8), CAMRE0001_0718 (B9CZM8), CAMRE0001_1070 (B9D567)
  adenylyl-molybdopterin + molybdate = Mo-molybdopterin + AMP + H(+) [RHEA:35047]
Member: cyclic pyranopterin monophosphate synthase (EC 4.6.1.17). Genes: moaC (CAMRE0001_1307, B9CZZ9)
  (8S)-3',8-cyclo-7,8-dihydroguanosine 5'-triphosphate = cyclic pyranopterin phosphate + diphosphate [RHEA:49580]

Pathway: molybdopterin biosynthesis (cofactor biosynthesis) in Campylobacter rectus RM3267.
